# Tyrosine metabolism - Marinomonas pontica
KEGG pathway mpon00350
Organism: Marinomonas pontica (Prokaryotes > Bacteria > other Gammaproteobacteria > Marinomonas)
The steps and any description are KEGG's general ones. This genome's genes are matched to them by orthology.
Only part of this genome's gene assignments is listed here.
Class: Metabolism > Amino acid metabolism

## Reactions
* L-Tyrosine <=> 3-(4-Hydroxyphenyl)pyruvate. L-Tyrosine + 2-Oxoglutarate <=> 3-(4-Hydroxyphenyl)pyruvate + L-Glutamate (R00734, EC 2.6.1.1, 2.6.1.9). Catalysed by aspartate aminotransferase: aspC_1 (MACH16_24750), aspC_2 (MACH16_31920); histidinol-phosphate aminotransferase: hisC1 (MACH16_07810).
* 3-(4-Hydroxyphenyl)pyruvate => Homogentisate. 3-(4-Hydroxyphenyl)pyruvate + Oxygen <=> Homogentisate + CO2 (R02521, EC 1.13.11.27). Catalysed by 4-hydroxyphenylpyruvate dioxygenase: MACH16_05390.
* 2-Hydroxy-5-carboxymethylmuconate semialdehyde <=> 5-Carboxymethyl-2-hydroxymuconate. 2-Hydroxy-5-carboxymethylmuconate semialdehyde + NAD+ + H2O <=> 5-Carboxymethyl-2-hydroxymuconate + NADH + H+ (R04418, EC 1.1.1.312). Catalysed by 2-hydroxy-4-carboxymuconate semialdehyde hemiacetal dehydrogenase: MACH16_05410.
* 5-Carboxymethyl-2-hydroxymuconate <=> 5-Carboxy-2-oxohept-3-enedioate (R04379, EC 5.3.3.10). Catalysed by 5-carboxymethyl-2-hydroxymuconate isomerase: MACH16_23310.
* 3-Fumarylpyruvate => Pyruvate + Fumarate. 3-Fumarylpyruvate + H2O <=> Fumarate + Pyruvate (R01085, EC 3.7.1.20). Catalysed by fumarylpyruvate hydrolase: MACH16_25890.
* 2-Hydroxy-5-carboxymethylmuconate semialdehyde <=> 5-Carboxymethyl-2-hydroxymuconate. 2-Hydroxy-5-carboxymethylmuconate semialdehyde + NADP+ + H2O <=> 5-Carboxymethyl-2-hydroxymuconate + NADPH + H+ (R04419, EC 1.1.1.312). Catalysed by 2-hydroxy-4-carboxymuconate semialdehyde hemiacetal dehydrogenase: MACH16_05410.
* Succinate semialdehyde => Succinate. Succinate semialdehyde + NAD+ + H2O <=> Succinate + NADH + H+ (R00713, EC 1.2.1.16). Catalysed by succinate-semialdehyde dehydrogenase / glutarate-semialdehyde dehydrogenase: MACH16_00630.
* Succinate semialdehyde => Succinate. Succinate semialdehyde + NADP+ + H2O <=> Succinate + NADPH + H+ (R00714, EC 1.2.1.16, 1.2.1.79). Catalysed by succinate-semialdehyde dehydrogenase / glutarate-semialdehyde dehydrogenase: MACH16_00630.
* 3,4-Dihydroxyphenylethyleneglycol <=> 3,4-Dihydroxymandelaldehyde. 3,4-Dihydroxyphenylethyleneglycol + NAD+ <=> 3,4-Dihydroxymandelaldehyde + NADH + H+ (R04880, EC 1.1.1.1). Catalysed by S-(hydroxymethyl)glutathione dehydrogenase / alcohol dehydrogenase: frmA (MACH16_06390); alcohol dehydrogenase, propanol-preferring: MACH16_16280.
